# Cell cycle organisation > organelle division > plastid division > peptidoglycan system > GlcNAc:UDP-N-acetylmuramic acid pentapeptide-PP-undecaprenol formation

Organism: Oryza sativa Kitaake
Source: MapMan bin assignment (PLAZA 5.0)

Cell cycle organisation > organelle division > plastid division > peptidoglycan system > GlcNAc:UDP-N-acetylmuramic acid pentapeptide-PP-undecaprenol formation > enzyme MraY (1):
OsKitaake01g078300

Cell cycle organisation > organelle division > plastid division > peptidoglycan system > GlcNAc:UDP-N-acetylmuramic acid pentapeptide-PP-undecaprenol formation > enzyme MurG (1):
- OsKitaake01g186900

Identifier: 13.6.1.8.3
Parent bin: Cell cycle organisation > organelle division > plastid division > peptidoglycan system
Child terms with annotated genes: Cell cycle organisation > organelle division > plastid division > peptidoglycan system > GlcNAc:UDP-N-acetylmuramic acid pentapeptide-PP-undecaprenol formation > enzyme MraY (1); Cell cycle organisation > organelle division > plastid division > peptidoglycan system > GlcNAc:UDP-N-acetylmuramic acid pentapeptide-PP-undecaprenol formation > enzyme MurG (1)
